A KEGG organism pathway
Organism: Deferribacter desulfuricans (Prokaryotes > Bacteria > Deferribacterota > Deferribacter)
Genes are placed on KEGG's reference pathway by orthology. The organism may not use every step.

Reaction sequence 1
1) Acetyl-CoA <=> Acetyl phosphate. Acetyl-CoA + Orthophosphate <=> CoA + Acetyl phosphate (R00230, EC 2.3.1.8). Catalysed by phosphate acetyltransferase: pta (DEFDS_1815).
2) Acetyl phosphate <=> Acetate. ATP + Acetate <=> ADP + Acetyl phosphate (R00315, EC 2.7.2.1). Catalysed by acetate kinase: DEFDS_1816.

Reaction sequence 2 (genes listed for only part of it)
1) Acetyl-CoA => Pyruvate. 2 Reduced ferredoxin + Acetyl-CoA + CO2 + 2 H+ <=> 2 Oxidized ferredoxin + Pyruvate + CoA (R01196, EC 1.2.7.1, 1.2.7.11). Catalysed by 2-oxoglutarate/2-oxoacid ferredoxin oxidoreductase subunit alpha: DEFDS_0634, DEFDS_0923, DEFDS_0805; 2-oxoglutarate/2-oxoacid ferredoxin oxidoreductase subunit beta: DEFDS_0635, DEFDS_0924, DEFDS_0804; pyruvate-ferredoxin/flavodoxin oxidoreductase: DEFDS_0568. Alternatively: Pyruvate + CoA + Oxidized flavodoxin <=> Acetyl-CoA + CO2 + Reduced flavodoxin (R10866, EC 1.2.8.1). Catalysed by pyruvate-ferredoxin/flavodoxin oxidoreductase: DEFDS_0568.
2) Pyruvate => Phosphoenolpyruvate. ATP + Pyruvate + Orthophosphate <=> AMP + Phosphoenolpyruvate + Diphosphate (R00206, EC 2.7.9.1). Catalysed by pyruvate, orthophosphate dikinase: ppdK (DEFDS_0235).
3) Phosphoenolpyruvate => Oxaloacetate. Reaction R00345. No gene is listed for this step.
  Alternative to steps 2-3: Pyruvate => Oxaloacetate. ATP + Pyruvate + HCO3- <=> ADP + Orthophosphate + Oxaloacetate (R00344, EC 6.4.1.1). Catalysed by pyruvate carboxylase: DEFDS_1275.
4) Oxaloacetate => (S)-Malate. (S)-Malate + NAD+ <=> Oxaloacetate + NADH + H+ (R00342, EC 1.1.1.37). Catalysed by malate dehydrogenase: mdh (DEFDS_0919).
5) (S)-Malate <=> Fumarate. (S)-Malate <=> Fumarate + H2O (R01082, EC 4.2.1.2). Catalysed by fumarate hydratase, class I: DEFDS_0916; fumarate hydratase subunit beta: DEFDS_0915; fumarate hydratase, class II: fumC (DEFDS_0234).
6) Fumarate <=> Succinate. Quinone + Succinate <=> Hydroquinone + Fumarate (R02164, EC 1.3.5.1). Catalysed by succinate dehydrogenase flavoprotein subunit: sdhA (DEFDS_0686); succinate dehydrogenase iron-sulfur subunit: sdhB (DEFDS_0685); succinate dehydrogenase cytochrome b subunit: sdhC (DEFDS_0688); succinate dehydrogenase membrane anchor subunit: sdhD (DEFDS_0687).
7) Succinate => Succinyl-CoA. ATP + Succinate + CoA <=> ADP + Orthophosphate + Succinyl-CoA (R00405, EC 6.2.1.5). Catalysed by succinyl-CoA synthetase alpha subunit: sucD (DEFDS_0921); succinyl-CoA synthetase beta subunit: sucC (DEFDS_0920).
8) Succinyl-CoA => 2-Oxoglutarate. 2 Reduced ferredoxin + Succinyl-CoA + CO2 + 2 H+ <=> 2 Oxidized ferredoxin + 2-Oxoglutarate + CoA (R01197, EC 1.2.7.11, 1.2.7.3). Catalysed by 2-oxoglutarate/2-oxoacid ferredoxin oxidoreductase subunit alpha: DEFDS_0634, DEFDS_0923, DEFDS_0805; 2-oxoglutarate/2-oxoacid ferredoxin oxidoreductase subunit beta: DEFDS_0635, DEFDS_0924, DEFDS_0804; 2-oxoglutarate ferredoxin oxidoreductase subunit delta: DEFDS_0633, DEFDS_0922; 2-oxoglutarate ferredoxin oxidoreductase subunit gamma: DEFDS_0636, DEFDS_0925.
9) 2-Oxoglutarate => Isocitrate. Isocitrate + NADP+ <=> 2-Oxoglutarate + CO2 + NADPH + H+ (R00267, EC 1.1.1.42). Catalysed by isocitrate dehydrogenase: icd (DEFDS_0918).
10) Isocitrate => cis-Aconitate. Isocitrate <=> cis-Aconitate + H2O (R01900, EC 4.2.1.3). Catalysed by aconitate hydratase: DEFDS_0679; aconitate hydratase 2 / 2-methylisocitrate dehydratase: DEFDS_0917.
11) cis-Aconitate => Citrate. Citrate <=> cis-Aconitate + H2O (R01325, EC 4.2.1.3). Catalysed by aconitate hydratase: DEFDS_0679; aconitate hydratase 2 / 2-methylisocitrate dehydratase: DEFDS_0917.
12) Citrate => (3S)-Citryl-CoA. Reaction R01322. No gene is listed for this step.
13) (3S)-Citryl-CoA => Oxaloacetate + Acetyl-CoA. Reaction R00354. No gene is listed for this step.

Further reactions
  Acetyl-CoA => Malonyl-CoA. ATP + Acetyl-CoA + HCO3- <=> ADP + Orthophosphate + Malonyl-CoA (R00742, EC 6.4.1.2). Catalysed by acetyl-CoA carboxylase, biotin carboxylase subunit: accC (DEFDS_0457), DEFDS_1227; acetyl-CoA carboxylase carboxyl transferase subunit alpha: accA (DEFDS_1173); acetyl-CoA carboxylase carboxyl transferase subunit beta: accD (DEFDS_0579); acetyl-CoA carboxylase biotin carboxyl carrier protein: accB (DEFDS_0456).
  (S)-Methylmalonyl-CoA => (R)-Methylmalonyl-CoA. (R)-Methylmalonyl-CoA <=> (S)-Methylmalonyl-CoA (R02765, EC 5.1.99.1). Catalysed by methylmalonyl-CoA/ethylmalonyl-CoA epimerase: DEFDS_1935.
  (R)-Methylmalonyl-CoA <=> Succinyl-CoA (R00833, EC 5.4.99.2). Catalysed by methylmalonyl-CoA mutase, N-terminal domain: DEFDS_1225; methylmalonyl-CoA mutase, C-terminal domain: DEFDS_2077.
  Acetoacetyl-CoA => Acetyl-CoA. 2 Acetyl-CoA <=> CoA + Acetoacetyl-CoA (R00238, EC 2.3.1.9). Catalysed by acetyl-CoA C-acetyltransferase: DEFDS_1929, DEFDS_1837.
  CO2 => CO. CO + H2O + 2 Oxidized ferredoxin <=> CO2 + 2 Reduced ferredoxin + 2 H+ (R07157, EC 1.2.7.4). Catalysed by anaerobic carbon-monoxide dehydrogenase iron sulfur subunit: DEFDS_0246.
  CO2 => Formate. Formate + NADP+ <=> CO2 + NADPH + H+ (R00134, EC 1.17.1.10). Catalysed by formate dehydrogenase (NADP+) beta subunit: DEFDS_1613.
  10-Formyltetrahydrofolate => 5,10-Methenyltetrahydrofolate. 5,10-Methenyltetrahydrofolate + H2O <=> 10-Formyltetrahydrofolate + H+ (R01655, EC 3.5.4.9). Catalysed by methylenetetrahydrofolate dehydrogenase (NADP+) / methenyltetrahydrofolate cyclohydrolase: folD (DEFDS_0005).
  5,10-Methenyltetrahydrofolate => 5,10-Methylenetetrahydrofolate. 5,10-Methylenetetrahydrofolate + NADP+ <=> 5,10-Methenyltetrahydrofolate + NADPH (R01220, EC 1.5.1.5). Catalysed by methylenetetrahydrofolate dehydrogenase (NADP+) / methenyltetrahydrofolate cyclohydrolase: folD.
  5,10-Methylenetetrahydrofolate => 5-Methyltetrahydrofolate. 5-Methyltetrahydrofolate + NAD+ <=> 5,10-Methylenetetrahydrofolate + NADH + H+ (R07168, EC 1.5.1.54). Catalysed by methylenetetrahydrofolate reductase (NADH): metF (DEFDS_1143).
  Acetate => Acetyl-CoA. ATP + Acetate + CoA <=> AMP + Diphosphate + Acetyl-CoA (R00235, EC 6.2.1.1). Catalysed by acetyl-CoA synthetase: DEFDS_2074, acs (DEFDS_0854).

This pathway is Carbon fixation pathways in prokaryotes - Deferribacter desulfuricans.
KEGG pathway ddf00720
Class: Metabolism > Energy metabolism

Modules complete in this genome
  Phosphate acetyltransferase-acetate kinase pathway, acetyl-CoA => acetate (M00579)
